flavonoid biosynthesis

Organism: Brassica oleracea var. oleracea
Source: Boleracea_oleraceaCyc enzyme list, placed on PMN pathways by enzyme name (computationally predicted pathway/genome database)

Identifier: PWY1F-FLAVSYN
Synonyms: flavonoid biosynthesis
Pathway class: Flavonoid Biosynthesis
Linked pathways: 4-coumarate -> phenylpropanoid biosynthesis, initial reactions; (+)-dihydrokaempferol -> flavonol biosynthesis -> leucopelargonidin and leucocyanidin biosynthesis
Evidence in the reference record: experimental
References: PMID 10536025

Summary (from the reference record of this pathway):
Flavonoids are secondary metabolites formed from phenylpropanoid and fatty acid derivatives and have important functions, acting as UV-B protectors [PMID 11724379], attractors of pollinators and seed dispersers, insect feeding attractors, anti-feedants, signal molecules in legume-rhizobium bacteria interactions [PMID 3738520], and fungicides. Flavonoids have also received a lot of attention due to their effect of human health. In some plant species, flavonoids are required for fertility, but this is not the case in Arabidopsis [PMID 8672888]. Biosynthesis is thought to occur in the cytoplasm through enzymes that are associated with the endoplasmatic reticulum membranes [PMID 3321063] where the enzymes form a large, macromolecular complex [PMID 10536025]. The structure of the major flavonoids in Arabidopsis have recently been described [PMID 10514319]. Under greenhouse conditions, only kaempferol glycosides accumulate in Arabidopsis. With higher UV exposure, quercetin metabolites can be detected as well [PMID 10514319]. Most flavonoids accumulate in the vacuole, the cuticular wax and in the cell wall [PMID 10975502]. Flavonoids constitute a relatively diverse family of aromatic molecules that are derived from Phenylalanine and malonyl-coenzyme A (CoA; via the fatty acidic pathway). [PMID 11402179] There are six major subgroups found in most higher plants: the chalcones, flavones, flavonols, flavandiols, anthocyanins, and condensed tannins (proanthocyanidins); a seventh group, the aurones, are not ubiquitos. Isoflavonoids are found mostly in legumes but also in a small number of non-legume plants and another specialized form of flavonoids, the phlobaphenes (monomers: 3-deoxyanthocyanins), have been detected in only a few species so far. Stilbenes, closely related to flavonoids, are synthesized by yet another group of unrelated species.

Reactions in order:
1. 4-coumarate + coenzyme A + ATP => (E)-4-coumaroyl-CoA + AMP + diphosphate (EC 6.2.1.12; 4-COUMARATE--COA-LIGASE-RXN)
   enzyme: 4-coumarate--CoA ligase, encoded by Bo5g103450, Bo3g077430, Bo5g103390, Bo3g078460, Bo5g103380, Bo6g099190, Bo3g077450, Bo6g042520, Bo5g102350, Bo3g078450, Bo9g076260, Bo5g102340, Bo5g102360, Bo5g103470
2. 3 H+ + (E)-4-coumaroyl-CoA + 3 malonyl-CoA => naringenin chalcone + 3 CO2 + 4 coenzyme A (EC 2.3.1.74; NARINGENIN-CHALCONE-SYNTHASE-RXN)
   enzyme: naringenin-chalcone synthase, encoded by Bo2g150170, Bo2g150150, Bo9g004350, Bo3g042110, Bo3g009440, Bo9g166290, Bo1g010030, Bo3g052930, Bo2g146220
3. naringenin chalcone => (2S)-naringenin (EC 5.5.1.6; APIGNAR-RXN)
   enzyme: Chalcone isomerase, encoded by Bo6g068550, Bo9g177250, Bo8g088480, Bo6g031530, Bo7g117570, Bo8g089480, Bo8g098500, Bo4g098170
4. (2S)-naringenin + 2-oxoglutarate + dioxygen => (+)-dihydrokaempferol + succinate + CO2 (EC 1.14.11.9; NARINGENIN-3-DIOXYGENASE-RXN)
   no enzyme is linked to this step in the database
5. 4 H+ + (E)-4-coumaroyl-CoA + 3 malonyl-CoA + NADPH => isoliquiritigenin + 4 coenzyme A + 3 CO2 + NADP+ + H2O (EC 2.3.1.170; RXN-3142)
   no enzyme is linked to this step in the database
   follows step 1

Genes (31): Bo5g103450, Bo3g077430, Bo5g103390, Bo3g078460, Bo5g103380, Bo6g099190, Bo3g077450, Bo6g042520, Bo5g102350, Bo3g078450, Bo9g076260, Bo5g102340, Bo5g102360, Bo5g103470, Bo2g150170, Bo2g150150, Bo9g004350, Bo3g042110, Bo3g009440, Bo9g166290, Bo1g010030, Bo3g052930, Bo2g146220, Bo6g068550, Bo9g177250, Bo8g088480, Bo6g031530, Bo7g117570, Bo8g089480, Bo8g098500, Bo4g098170
